A KEGG organism pathway
Organism: Caulobacter flavus (Prokaryotes > Bacteria > Alphaproteobacteria > Caulobacter)
Derived from the reference map by orthology, which does not show that the pathway is active here.

Genes
C1707_01560: tRNA-Met [K14230]
C1707_05185: tRNA-Met [K14230]
C1707_20800: tRNA-Met [K14230]
C1707_23000: tRNA-Met [K14230]
C1707_25655: tRNA-Met [K14230]
C1707_05855: molecular chaperone DnaK [K04043]
groL (C1707_10610): chaperonin GroEL [K04077; EC 5.6.1.7]
C1707_12065: gamma-glutamylcyclotransferase [K07232; EC 4.3.2.7]

This pathway is Integrated stress response (ISR) signaling pathway - Caulobacter flavus.
KEGG pathway cfh04156
Class: Cellular Processes > Cell growth and death
